Siroheme biosynthesis in Tunturiibacter empetritectus

Class: Porphyrin-containing compound metabolism. Proteins placed by automatic annotation (unreviewed entries).

Sub-pathway: sirohydrochlorin from precorrin-2
Step 1 of 1: precorrin-2 dehydrogenase (EC 1.3.1.76). Genes: HDF08_002120 (A0A852VAY1)
  precorrin-2 + NAD(+) = sirohydrochlorin + NADH + 2 H(+) [RHEA:15613]
